A KEGG organism pathway
Organism: Pseudomonas fuscovaginae (Prokaryotes > Bacteria > other Gammaproteobacteria > Pseudomonas)
Projected from a reference pathway through KEGG orthologs, so not all of it need apply to this organism.
Only part of this genome's gene assignments is listed here.

## Genes
flgB (NLK61_20180): flagellar basal-body rod protein FlgB [K02387]
flgC (NLK61_20185): flagellar basal-body rod protein FlgC [K02388]
NLK61_20190: flagellar hook assembly protein FlgD [K02389]
flgE (NLK61_20195): flagellar hook protein FlgE [K02390]
flgG (NLK61_21750): flagellar basal-body rod protein FlgG [K02392]
flgH (NLK61_21755): flagellar L-ring protein FlgH [K02393]
flgJ (NLK61_21765): peptidoglycan hydrolase FlgJ [K02395]
flgK (NLK61_21770): flagellar hook-associated protein 1 [K02396]
flgM (NLK61_20160): negative regulator of flagellin synthesis FlgM [K02398]
flhA (NLK61_21990): flagellar biosynthesis protein FlhA [K02400]
flhB (NLK61_21985): flagellar biosynthesis protein FlhB [K02401]
fliA (NLK61_22005): RNA polymerase sigma factor FliA [K02405]
fliD (NLK61_21870): flagellar hook-associated protein 2 [K02407]
fliE (NLK61_21900): flagellar hook-basal body complex protein FliE [K02408]
fliF (NLK61_21905): flagellar M-ring protein FliF [K02409]
fliG (NLK61_21910): flagellar motor switch protein FliG [K02410]
fliH (NLK61_21915): flagellar assembly protein FliH [K02411]
fliI (NLK61_21920): flagellum-specific ATP synthase [K02412; EC 7.4.2.8]
fliJ (NLK61_21925): flagellar protein FliJ [K02413]
fliM (NLK61_21955): flagellar motor switch protein FliM [K02416]
fliN (NLK61_21960): flagellar motor switch protein FliN [K02417]
fliO (NLK61_21965): flagellar protein FliO/FliZ [K02418]
fliP (NLK61_21970): flagellar biosynthesis protein FliP [K02419]
fliQ (NLK61_21975): flagellar biosynthesis protein FliQ [K02420]
fliR (NLK61_21980): flagellar biosynthesis protein FliR [K02421]
fliS (NLK61_21875): flagellar secretion chaperone FliS [K02422]
tcyJ (NLK61_12270): cystine ABC transporter substrate-binding protein [K02424]
NLK61_15120: transporter substrate-binding domain-containing protein [K02424]
motB (NLK61_10750): chemotaxis protein MotB [K02557]
motD (NLK61_22035): chemotaxis protein MotB [K02557]
rpoD (NLK61_16395): RNA polymerase primary sigma factor [K03086]

This pathway is Flagellar assembly - Pseudomonas fuscovaginae.
KEGG pathway pfuv02040
Class: Cellular Processes > Cell motility
